Organism: Allium sativum
Source: MapMan bin assignment (PLAZA 5.0)

Genes assigned to this bin (1):
- Asa2G04811

MapMan bin: Chromatin organisation > post-translational histone modification > histone lysine methylation > JmjC group histone demethylase activities > histone demethylase (JMJD6)
Identifier: 12.3.3.8.3
Parent bin: Chromatin organisation > post-translational histone modification > histone lysine methylation > JmjC group histone demethylase activities
